A KEGG organism pathway
Organism: Frigoriglobus tundricola (Prokaryotes > Bacteria > Planctomycetota > Frigoriglobus)
The steps and any description are KEGG's general ones. This genome's genes are matched to them by orthology.

## Reactions
- 1D-myo-Inositol 3-phosphate => myo-Inositol. 1D-myo-Inositol 3-phosphate + H2O <=> myo-Inositol + Orthophosphate (R01187, EC 3.1.3.25). Catalysed by myo-inositol-1(or 4)-monophosphatase: FTUN_5470.
- 1-Phosphatidyl-D-myo-inositol => Inositol 1-phosphate. 1-Phosphatidyl-D-myo-inositol + H2O <=> Inositol 1-phosphate + 1,2-Diacyl-sn-glycerol (R03332, EC 3.1.4.3). Catalysed by phospholipase C: FTUN_8316.
- Inositol 1-phosphate => myo-Inositol. Inositol 1-phosphate + H2O <=> myo-Inositol + Orthophosphate (R01185, EC 3.1.3.25). Catalysed by myo-inositol-1(or 4)-monophosphatase: FTUN_5470.
- myo-Inositol <=> 2,4,6/3,5-Pentahydroxycyclohexanone. myo-Inositol + NAD+ <=> 2,4,6/3,5-Pentahydroxycyclohexanone + NADH + H+ (R01183, EC 1.1.1.18). Catalysed by myo-inositol 2-dehydrogenase / D-chiro-inositol 1-dehydrogenase: FTUN_4345, FTUN_6504, FTUN_8073, FTUN_8527.
- Glycerone phosphate => D-Glyceraldehyde 3-phosphate. D-Glyceraldehyde 3-phosphate <=> Glycerone phosphate (R01015, EC 5.3.1.1). Catalysed by triosephosphate isomerase (TIM): FTUN_4792, FTUN_0129, FTUN_2179.
- myo-Inositol 4-phosphate => myo-Inositol. myo-Inositol 4-phosphate + H2O <=> myo-Inositol + Orthophosphate (R01186, EC 3.1.3.25). Catalysed by myo-inositol-1(or 4)-monophosphatase: FTUN_5470.
- Phytic acid => D-myo-Inositol 1,2,4,5,6-pentakisphosphate. Phytic acid + H2O <=> D-myo-Inositol 1,2,4,5,6-pentakisphosphate + Orthophosphate (R03371, EC 3.1.3.8). Catalysed by 3-phytase: FTUN_2011.
- D-Glucose 6-phosphate <=> 1D-myo-Inositol 3-phosphate (R07324, EC 5.5.1.4). Catalysed by myo-inositol-1-phosphate synthase: FTUN_6614.
- 1D-chiro-Inositol <=> 1-Keto-D-chiro-inositol. 1D-chiro-Inositol + NAD+ <=> 1-Keto-D-chiro-inositol + NADH + H+ (R09951, EC 1.1.1.369). Catalysed by myo-inositol 2-dehydrogenase / D-chiro-inositol 1-dehydrogenase: FTUN_4345, FTUN_6504, FTUN_8073, FTUN_8527.
- 1-Keto-D-chiro-inositol <=> 2,4,6/3,5-Pentahydroxycyclohexanone (R09952, EC 5.3.99.11). Catalysed by 2-keto-myo-inositol isomerase: FTUN_7451, FTUN_8561.

The pathway described above: Inositol phosphate metabolism - Frigoriglobus tundricola
KEGG pathway ftj00562
Class: Metabolism > Carbohydrate metabolism
